Phytohormone action > ethylene > perception and signal transduction > signal transducer (EIN3/EIL)
Magnolia biondii, MapMan bin assignment (PLAZA 5.0)

Identifier: 11.5.2.8
Parent bin: Phytohormone action > ethylene > perception and signal transduction

Genes assigned to this bin (6):
- MBI01_g15750_MAGBIO
- MBI04_g14275_MAGBIO
- MBI04_g27133_MAGBIO
- MBI04_g27135_MAGBIO
- MBI13_g43840_MAGBIO
- MBI19_g37617_MAGBIO
